Membrane Lipid Metabolism in Methyloversatilis discipulorum FAM1
Subsystem of EMBL GEMs Methyloversatilis discipulorum FAM1, a genome-scale metabolic model of Methyloversatilis discipulorum FAM1. It holds 54 reactions and 26 genes.
The model file names no subsystems; reactions are grouped by the subsystem or pathway that their identifiers have in BiGG, VMH, KEGG or MetaCyc, so a group may be only a fragment of its pathway.

- Butanoyl-CoA + FAD ⇌ Crotonoyl-CoA + FADH2 in the cytosol. Acyl-CoA dehydrogenase (butanoyl-CoA) (EC 1.3.99.3), encoded by METFAM1_RS0104425 [WP_019918376_1] or METFAM1_RS0110530 [WP_019919579_1] or METFAM1_RS0105945 [WP_024300515_1].
- (S)-3-Hydroxybutanoyl-CoA ⇌ Crotonoyl-CoA + H2O in the cytosol. 3-hydroxyacyl-CoA dehydratase (3-hydroxybutanoyl-CoA) (EC 4.2.1.55), encoded by METFAM1_RS0102330 [WP_019917915_1] or METFAM1_RS0110495 [WP_019919572_1] or METFAM1_RS0110520 [WP_019919577_1].
- FAD + Hexanoyl-CoA (n-C6:0CoA) ⇌ FADH2 + Trans-Hex-2-enoyl-CoA in the cytosol. Acyl-CoA dehydrogenase (hexanoyl-CoA) (EC 1.3.99.3), encoded by METFAM1_RS0104425 [WP_019918376_1] or METFAM1_RS0110530 [WP_019919579_1] or METFAM1_RS0105945 [WP_024300515_1].
- (S)-3-Hydroxyhexanoyl-CoA ⇌ H2O + Trans-Hex-2-enoyl-CoA in the cytosol. 3-hydroxyacyl-CoA dehydratase (3-hydroxyhexanoyl-CoA) (EC 4.2.1.74), encoded by METFAM1_RS0102330 [WP_019917915_1] or METFAM1_RS0110495 [WP_019919572_1] or METFAM1_RS0110520 [WP_019919577_1].
- FAD + Octanoyl-CoA (n-C8:0CoA) ⇌ FADH2 + Trans-Oct-2-enoyl-CoA in the cytosol. Acyl-CoA dehydrogenase (octanoyl-CoA) (EC 1.3.99.3), encoded by METFAM1_RS0110530 [WP_019919579_1] or METFAM1_RS0105945 [WP_024300515_1].
- (S)-3-Hydroxyoctanoyl-CoA ⇌ H2O + Trans-Oct-2-enoyl-CoA in the cytosol. 3-hydroxyacyl-CoA dehydratase (3-hydroxyoctanoyl-CoA) (EC 4.2.1.74), encoded by METFAM1_RS0102330 [WP_019917915_1] or METFAM1_RS0110495 [WP_019919572_1] or METFAM1_RS0110520 [WP_019919577_1].
- Dodecanoyl-CoA (n-C12:0CoA) + FAD → Trans-Dodec-2-enoyl-CoA + FADH2 in the cytosol. Acyl-CoA dehydrogenase (dodecanoyl-CoA) (EC 1.3.99.3), encoded by METFAM1_RS0110530 [WP_019919579_1] or METFAM1_RS0105945 [WP_024300515_1].
- (S)-3-Hydroxydodecanoyl-CoA ⇌ Trans-Dodec-2-enoyl-CoA + H2O in the cytosol. 3-hydroxyacyl-CoA dehydratase (3-hydroxydodecanoyl-CoA) (EC 4.2.1.74), encoded by METFAM1_RS0102330 [WP_019917915_1] or METFAM1_RS0110495 [WP_019919572_1] or METFAM1_RS0110520 [WP_019919577_1].
- FAD + Tetradecanoyl-CoA (n-C14:0CoA) ⇌ FADH2 + Trans-Tetradec-2-enoyl-CoA in the cytosol. Acyl-CoA dehydrogenase (tetradecanoyl-CoA) (EC 1.3.99.3), encoded by METFAM1_RS0110530 [WP_019919579_1] or METFAM1_RS0105945 [WP_024300515_1].
- Tetradecenoyl-CoA (n-C14:1CoA) ⇌ Trans-Tetradec-2-enoyl-CoA in the cytosol. 3-cis-2-trans-enoyl-CoA isomerase (EC 5.3.3.8), encoded by METFAM1_RS0119590 [WP_019917270_1] or METFAM1_RS0102330 [WP_019917915_1] or METFAM1_RS0110495 [WP_019919572_1] or METFAM1_RS0110520 [WP_019919577_1].
- (S)-3-Hydroxytetradecanoyl-CoA ⇌ H2O + Trans-Tetradec-2-enoyl-CoA in the cytosol. 3-hydroxyacyl-CoA dehydratase (3-hydroxytetradecanoyl-CoA) (EC 4.2.1.74), encoded by METFAM1_RS0102330 [WP_019917915_1] or METFAM1_RS0110495 [WP_019919572_1] or METFAM1_RS0110520 [WP_019919577_1].
- FAD + Stearoyl-CoA (n-C18:0CoA) ⇌ FADH2 + Trans-Octadec-2-enoyl-CoA in the cytosol. Acyl-CoA dehydrogenase (octadecanoyl-CoA), encoded by METFAM1_RS0110530 [WP_019919579_1] or METFAM1_RS0105945 [WP_024300515_1].
- Octadecenoyl-CoA (n-C18:1CoA) ⇌ Trans-Octadec-2-enoyl-CoA in the cytosol. 3-cis-2-trans-enoyl-CoA isomerase (EC 5.3.3.8), encoded by METFAM1_RS0119590 [WP_019917270_1] or METFAM1_RS0102330 [WP_019917915_1] or METFAM1_RS0110495 [WP_019919572_1] or METFAM1_RS0110520 [WP_019919577_1].
- (S)-3-Hydroxyoctadecanoyl-CoA ⇌ H2O + Trans-Octadec-2-enoyl-CoA in the cytosol. 3-hydroxyacyl-CoA dehydratase (3-hydroxyoctadecanoyl-CoA) (EC 4.2.1.134), encoded by METFAM1_RS0102330 [WP_019917915_1] or METFAM1_RS0110495 [WP_019919572_1] or METFAM1_RS0110520 [WP_019919577_1].
- Hexadecenoyl-CoA (n-C16:1CoA) ⇌ Trans-Hexadec-2-enoyl-CoA in the cytosol. 3-cis-2-trans-enoyl-CoA isomerase (EC 5.3.3.8), encoded by METFAM1_RS0119590 [WP_019917270_1] or METFAM1_RS0102330 [WP_019917915_1] or METFAM1_RS0110495 [WP_019919572_1] or METFAM1_RS0110520 [WP_019919577_1].
- FAD + Palmitoyl-CoA (n-C16:0CoA) ⇌ FADH2 + Trans-Hexadec-2-enoyl-CoA in the cytosol. Acyl-CoA dehydrogenase (hexadecanoyl-CoA) (EC 1.3.99.3), encoded by METFAM1_RS0110530 [WP_019919579_1] or METFAM1_RS0105945 [WP_024300515_1].
- (S)-3-Hydroxyhexadecanoyl-CoA ⇌ H2O + Trans-Hexadec-2-enoyl-CoA in the cytosol. 3-hydroxyacyl-CoA dehydratase (3-hydroxyhexadecanoyl-CoA) (EC 4.2.1.74), encoded by METFAM1_RS0102330 [WP_019917915_1] or METFAM1_RS0110495 [WP_019919572_1] or METFAM1_RS0110520 [WP_019919577_1].
- 2 Acetyl-CoA ⇌ Acetoacetyl-CoA + CoA in the cytosol. Acetyl-CoA C-acetyltransferase (EC 2.3.1.9), encoded by bktB [WP_019917616_1] or METFAM1_RS0110500 [WP_019919573_1] or METFAM1_RS0110525 [WP_019919578_1].
- Acetoacetyl-CoA + H+ + NADH ⇌ (S)-3-Hydroxybutanoyl-CoA + NAD+ in the cytosol. 3-hydroxyacyl-CoA dehydrogenase (acetoacetyl-CoA) (EC 1.1.1.35), encoded by METFAM1_RS0110520 [WP_019919577_1].
- (S)-3-Hydroxybutanoyl-CoA + NAD+ → Acetoacetyl-CoA + H+ + NADH in the cytosol. 3-hydroxyacyl-CoA dehydrogenase (acetoacetyl-CoA) (EC 1.1.1.35), encoded by METFAM1_RS0119590 [WP_019917270_1] or METFAM1_RS0110520 [WP_019919577_1].
- Acetoacetyl-CoA + CoA → 2 Acetyl-CoA in the cytosol. 3-ketoacyl-CoA thiolase (EC 2.3.1.9), encoded by METFAM1_RS0110525 [WP_019919578_1] or METFAM1_RS0103220 [WP_024300416_1].
- Acetyl-CoA + Butanoyl-CoA ⇌ 3-Oxohexanoyl-CoA + CoA in the cytosol. Acetyl-CoA C-acyltransferase (butanoyl-CoA) (r) (EC 2.3.1.9), encoded by bktB [WP_019917616_1] or METFAM1_RS0110500 [WP_019919573_1] or METFAM1_RS0110525 [WP_019919578_1].
- 3-Oxohexanoyl-CoA + H+ + NADH ⇌ (S)-3-Hydroxyhexanoyl-CoA + NAD+ in the cytosol. 3-hydroxyacyl-CoA dehydrogenase (3-oxohexanoyl-CoA) (EC 1.1.1.35), encoded by METFAM1_RS0110520 [WP_019919577_1] or METFAM1_RS0110505 [WP_029644345_1].
- (S)-3-Hydroxyhexanoyl-CoA + NAD+ → 3-Oxohexanoyl-CoA + H+ + NADH in the cytosol. 3-hydroxyacyl-CoA dehydrogenase (3-oxohexanoyl-CoA) (EC 1.1.1.35), encoded by METFAM1_RS0119590 [WP_019917270_1] or METFAM1_RS0110520 [WP_019919577_1].
- Acetyl-CoA + Hexanoyl-CoA (n-C6:0CoA) ⇌ 3-Oxooctanoyl-CoA + CoA in the cytosol. Acetyl-CoA C-acyltransferase (hexanoyl-CoA) (r) (EC 2.3.1.9), encoded by bktB [WP_019917616_1] or METFAM1_RS0110500 [WP_019919573_1] or METFAM1_RS0110525 [WP_019919578_1].
- 3-Oxooctanoyl-CoA + H+ + NADH ⇌ (S)-3-Hydroxyoctanoyl-CoA + NAD+ in the cytosol. 3-hydroxyacyl-CoA dehydrogenase (3-oxooctanoyl-CoA) (EC 1.1.1.35), encoded by METFAM1_RS0110520 [WP_019919577_1] or METFAM1_RS0110505 [WP_029644345_1].
- (S)-3-Hydroxyoctanoyl-CoA + NAD+ → 3-Oxooctanoyl-CoA + H+ + NADH in the cytosol. 3-hydroxyacyl-CoA dehydrogenase (3-oxooctanoyl-CoA) (EC 1.1.1.35), encoded by METFAM1_RS0119590 [WP_019917270_1] or METFAM1_RS0110520 [WP_019919577_1].
- Acetyl-CoA + Octanoyl-CoA (n-C8:0CoA) ⇌ 3-Oxodecanoyl-CoA + CoA in the cytosol. Acetyl-CoA C-acyltransferase (octanoyl-CoA) (r) (EC 2.3.1.9), encoded by bktB [WP_019917616_1] or METFAM1_RS0110500 [WP_019919573_1] or METFAM1_RS0110525 [WP_019919578_1].
- 3-Oxodecanoyl-CoA + H+ + NADH ⇌ (S)-3-Hydroxydecanoyl-CoA + NAD+ in the cytosol. 3-hydroxyacyl-CoA dehydrogenase (3-oxodecanoyl-CoA) (EC 1.1.1.35), encoded by METFAM1_RS0110520 [WP_019919577_1] or METFAM1_RS0110505 [WP_029644345_1].
- (S)-3-Hydroxydecanoyl-CoA ⇌ Trans-Dec-2-enoyl-CoA + H2O in the cytosol. 3-hydroxyacyl-CoA dehydratase (3-hydroxydecanoyl-CoA) (EC 4.2.1.74), encoded by METFAM1_RS0102330 [WP_019917915_1] or METFAM1_RS0110495 [WP_019919572_1] or METFAM1_RS0110520 [WP_019919577_1].
- Decanoyl-CoA (n-C10:0CoA) + FAD ⇌ Trans-Dec-2-enoyl-CoA + FADH2 in the cytosol. Acyl-CoA dehydrogenase (decanoyl-CoA) (EC 1.3.99.3), encoded by METFAM1_RS0110530 [WP_019919579_1] or METFAM1_RS0105945 [WP_024300515_1].
- (S)-3-Hydroxydecanoyl-CoA + NAD+ → 3-Oxodecanoyl-CoA + H+ + NADH in the cytosol. 3-hydroxyacyl-CoA dehydrogenase (3-oxodecanoyl-CoA) (EC 1.1.1.35), encoded by METFAM1_RS0119590 [WP_019917270_1] or METFAM1_RS0110520 [WP_019919577_1].
- Acetyl-CoA + Dodecanoyl-CoA (n-C12:0CoA) ⇌ 3-Oxotetradecanoyl-CoA + CoA in the cytosol. Acetyl-CoA C-acyltransferase (dodecanoyl-CoA) (r) (EC 2.3.1.9), encoded by bktB [WP_019917616_1] or METFAM1_RS0110500 [WP_019919573_1] or METFAM1_RS0110525 [WP_019919578_1].
- 3-Oxotetradecanoyl-CoA + H+ + NADH ⇌ (S)-3-Hydroxytetradecanoyl-CoA + NAD+ in the cytosol. 3-hydroxyacyl-CoA dehydrogenase (3-oxotetradecanoyl-CoA) (EC 1.1.1.35), encoded by METFAM1_RS0110520 [WP_019919577_1] or METFAM1_RS0110505 [WP_029644345_1].
- (S)-3-Hydroxytetradecanoyl-CoA + NAD+ → 3-Oxotetradecanoyl-CoA + H+ + NADH in the cytosol. 3-hydroxyacyl-CoA dehydrogenase (3-oxotetradecanoyl-CoA) (EC 1.1.1.35), encoded by METFAM1_RS0119590 [WP_019917270_1] or METFAM1_RS0110520 [WP_019919577_1].
- Acetyl-CoA + Tetradecanoyl-CoA (n-C14:0CoA) ⇌ 3-Oxohexadecanoyl-CoA + CoA in the cytosol. Acetyl-CoA C-acyltransferase (tetradecanoyl-CoA) (r) (EC 2.3.1.9), encoded by bktB [WP_019917616_1] or METFAM1_RS0110500 [WP_019919573_1] or METFAM1_RS0110525 [WP_019919578_1].
- 3-Oxohexadecanoyl-CoA + H+ + NADH ⇌ (S)-3-Hydroxyhexadecanoyl-CoA + NAD+ in the cytosol. 3-hydroxyacyl-CoA dehydrogenase (3-oxohexadecanoyl-CoA) (EC 1.1.1.35), encoded by METFAM1_RS0110520 [WP_019919577_1] or METFAM1_RS0110505 [WP_029644345_1].
- (S)-3-Hydroxyhexadecanoyl-CoA + NAD+ → 3-Oxohexadecanoyl-CoA + H+ + NADH in the cytosol. 3-hydroxyacyl-CoA dehydrogenase (3-oxohexadecanoyl-CoA) (EC 1.1.1.35), encoded by METFAM1_RS0119590 [WP_019917270_1] or METFAM1_RS0110520 [WP_019919577_1].
- 3-Oxooctadecanoyl-CoA + CoA ⇌ Acetyl-CoA + Palmitoyl-CoA (n-C16:0CoA) in the cytosol. Acetyl-CoA acyltransferase (hexadecanoyl-CoA), (r), encoded by bktB [WP_019917616_1] or METFAM1_RS0110525 [WP_019919578_1].
- Acetyl-CoA + ATP + Bicarbonate → ADP + H+ + Malonyl-CoA + Phosphate in the cytosol. Acetyl-CoA carboxylase (EC 6.4.1.2), encoded by accB [WP_019915468_1] and accC [WP_019915469_1] and accD [WP_019917332_1] and METFAM1_RS0105740 [WP_019918646_1].
- Acyl carrier protein + Malonyl-CoA ⇌ CoA + Malonyl-[acyl-carrier protein] in the cytosol. Malonyl-CoA-ACP transacylase (EC 2.3.1.86), encoded by METFAM1_RS0119430 [WP_019917233_1] or fabD [WP_019917804_1] or fabD [WP_024300522_1] or (fabD [WP_019917804_1] and acpP [WP_019917806_1]).
- Acetoacetyl-ACP + 14 H+ + 4 Malonyl-[acyl-carrier protein] + 10 NADPH → 4 Acyl carrier protein + 4 CO2 + Dodecanoyl-ACP (n-C12:0ACP) + 5 H2O + 10 NADP+ in the cytosol. Fatty acid biosynthesis (n-C12:0), encoded by fabZ [WP_019918215_1] and fabI [WP_019918989_1] and fabF [WP_024300379_1] and WP_088178174.1.
- Acyl carrier protein + Acetyl-CoA ⇌ Acetyl-ACP + CoA in the cytosol. Acetyl-CoA ACP transacylase (EC 2.3.1.86), encoded by METFAM1_RS0101830 [WP_019917803_1] or fabF [WP_024300379_1] or (METFAM1_RS0101830 [WP_019917803_1] and acpP [WP_019917806_1]).
- Acetyl-ACP + H+ + Malonyl-[acyl-carrier protein] → Acyl carrier protein + Acetoacetyl-ACP + CO2 in the cytosol. Beta-ketoacyl-ACP synthase (EC 2.3.1.86), encoded by METFAM1_RS0101830 [WP_019917803_1] or fabF [WP_024300379_1].
- Acetoacetyl-ACP + 17 H+ + 5 Malonyl-[acyl-carrier protein] + 12 NADPH → 5 Acyl carrier protein + 5 CO2 + 6 H2O + Myristoyl-ACP (n-C14:0ACP) + 12 NADP+ in the cytosol. Fatty acid biosynthesis (n-C14:0), encoded by fabZ [WP_019918215_1] and fabI [WP_019918989_1] and fabF [WP_024300379_1] and WP_088178174.1.
- Acetoacetyl-ACP + 20 H+ + 6 Malonyl-[acyl-carrier protein] + 14 NADPH → 6 Acyl carrier protein + 6 CO2 + 7 H2O + 14 NADP+ + Palmitoyl-ACP (n-C16:0ACP) in the cytosol. Fatty acid biosynthesis (n-C16:0), encoded by fabZ [WP_019918215_1] and fabI [WP_019918989_1] and fabF [WP_024300379_1] and WP_088178174.1.
- Dodecanoyl-ACP (n-C12:0ACP) + 2 H+ + Malonyl-[acyl-carrier protein] + NADPH → (R)-3-Hydroxytetradecanoyl-[acyl-carrier protein] + Acyl carrier protein + CO2 + NADP+ in the cytosol. 3-hydroxy-myristoyl-ACP synthesis, encoded by fabF [WP_024300379_1] and WP_088178174.1.
- Acetyl-CoA + H+ + Malonyl-[acyl-carrier protein] → Acetoacetyl-ACP + CO2 + CoA in the cytosol. Beta-ketoacyl-ACP synthase (2) (EC 2.3.1.180), encoded by METFAM1_RS0101830 [WP_019917803_1] or fabF [WP_024300379_1].
- H+ + Malonyl-[acyl-carrier protein] → Acetyl-ACP + CO2 in the cytosol. Malonyl-ACP decarboxylase (EC 4.1.1.87), encoded by METFAM1_RS0101830 [WP_019917803_1] or fabF [WP_024300379_1] or (mdcE [WP_019917236_1] and METFAM1_RS0119450 [WP_019917237_1]).
- 3-Oxododecanoyl-CoA + CoA → Acetyl-CoA + Decanoyl-CoA (n-C10:0CoA) in the cytosol. Acetyl-CoA C-acyltransferase (decanoyl-CoA) (r) (EC 2.3.1.9), encoded by bktB [WP_019917616_1] or METFAM1_RS0110500 [WP_019919573_1] or METFAM1_RS0110525 [WP_019919578_1].
- 3-Oxododecanoyl-CoA + H+ + NADH ⇌ (S)-3-Hydroxydodecanoyl-CoA + NAD+ in the cytosol. 3-hydroxyacyl-CoA dehydrogenase (3-oxododecanoyl-CoA) (EC 1.1.1.35), encoded by METFAM1_RS0110520 [WP_019919577_1] or METFAM1_RS0110505 [WP_029644345_1].
- (S)-3-Hydroxydodecanoyl-CoA + NAD+ → 3-Oxododecanoyl-CoA + H+ + NADH in the cytosol. 3-hydroxyacyl-CoA dehydrogenase (3-oxododecanoyl-CoA) (EC 1.1.1.35), encoded by METFAM1_RS0119590 [WP_019917270_1] or METFAM1_RS0110520 [WP_019919577_1].
- 3-Oxooctadecanoyl-CoA + H+ + NADH ⇌ (S)-3-Hydroxyoctadecanoyl-CoA + NAD+ in the cytosol. 3-hydroxyacyl-CoA dehydrogenase (3-oxooctadecanoyl-CoA), peroxisomal (EC 1.1.1.35), encoded by METFAM1_RS0110520 [WP_019919577_1].
- (S)-3-Hydroxyoctadecanoyl-CoA + NAD+ → 3-Oxooctadecanoyl-CoA + H+ + NADH in the cytosol. 3-hydroxyacyl-CoA dehydrogenase (3-oxooctadecanoyl-CoA) (EC 1.1.1.35), encoded by METFAM1_RS0119590 [WP_019917270_1] or METFAM1_RS0110520 [WP_019919577_1].

Genes: bktB, METFAM1_RS0110500, METFAM1_RS0110525, accB, accC, accD, METFAM1_RS0105740, METFAM1_RS0104425, METFAM1_RS0110530, METFAM1_RS0105945, METFAM1_RS0101830, fabF, acpP, fabZ, fabI, WP_088178174.1, METFAM1_RS0119590, METFAM1_RS0102330, METFAM1_RS0110495, METFAM1_RS0110520, METFAM1_RS0110505, METFAM1_RS0103220, mdcE, METFAM1_RS0119450, METFAM1_RS0119430, fabD